O-Antigen nucleotide sugar biosynthesis - Blattabacterium sp. BPLAN (Periplaneta americana)
KEGG pathway bpi00541
Organism: Blattabacterium sp. BPLAN (Periplaneta americana) (Prokaryotes > Bacteria > Bacteroidota > Blattabacterium)
Projected from a reference pathway through KEGG orthologs, so not all of it need apply to this organism.
Class: Metabolism > Glycan biosynthesis and metabolism

Reactions:
D-Glucose 1-phosphate => dTDP-glucose. dTTP + D-Glucose 1-phosphate <=> Diphosphate + dTDP-glucose (R02328, EC 2.7.7.24). Catalysed by glucose-1-phosphate thymidylyltransferase: rffH (BPLAN_036).
3-Deoxy-D-manno-octulosonate 8-phosphate => 3-Deoxy-D-manno-octulosonate. 3-Deoxy-D-manno-octulosonate 8-phosphate + H2O <=> 3-Deoxy-D-manno-octulosonate + Orthophosphate (R03350, EC 3.1.3.45). Catalysed by 3-deoxy-D-manno-octulosonate 8-phosphate phosphatase (KDO 8-P phosphatase): BPLAN_435.
